MapMan bin: Solute transport > primary active transport
Species: Fragaria vesca
Database: MapMan bin assignment (PLAZA 5.0)
Identifier: 24.1
Parent bin: Solute transport
Child terms with annotated genes: Solute transport > primary active transport > V-type ATPase complex (24); Solute transport > primary active transport > P-type ATPase superfamily (46); Solute transport > primary active transport > ABC superfamily (108); Solute transport > primary active transport > VHP PPase family (4)

Solute transport > primary active transport > V-type ATPase complex (24):
FvH4_1g12060 FvH4_2g09950 FvH4_2g15620 FvH4_2g27050 FvH4_2g29800 FvH4_2g38960 FvH4_2g39101 FvH4_3g01010 FvH4_3g12930 FvH4_3g23660 FvH4_3g33720 FvH4_4g01060 FvH4_5g03820 FvH4_5g32250 FvH4_5g39390 FvH4_6g02960 FvH4_6g09500 FvH4_6g15780 FvH4_6g37000 FvH4_6g37711 FvH4_6g49160 FvH4_6g54180 FvH4_7g19640 FvH4_7g34170

Solute transport > primary active transport > P-type ATPase superfamily (46):
FvH4_1g01450, FvH4_1g16780, FvH4_1g17620, FvH4_1g27280, FvH4_2g11930, FvH4_2g22900, FvH4_2g30930, FvH4_2g32870, FvH4_2g33180, FvH4_2g36880, FvH4_3g00630, FvH4_3g05160, FvH4_3g11830, FvH4_3g12710, FvH4_3g14090, FvH4_3g29190, FvH4_3g34570, FvH4_4g01640, FvH4_4g01670, FvH4_4g01690, FvH4_4g06940, FvH4_4g07520, FvH4_4g07810, FvH4_4g28450, FvH4_4g35440,
FvH4_5g02090, FvH4_5g02091, FvH4_5g12920, FvH4_5g15700, FvH4_5g19790, FvH4_5g29681, FvH4_5g30560, FvH4_6g09700, FvH4_6g14760, FvH4_6g24440, FvH4_6g28890, FvH4_6g33520, FvH4_6g34000, FvH4_6g36241, FvH4_6g37190, FvH4_6g49360, FvH4_6g50810, FvH4_7g01980, FvH4_7g05080, FvH4_7g09980, FvH4_7g17100

Solute transport > primary active transport > ABC superfamily (108):
- FvH4_2g14980
- FvH4_4g25260
- FvH4_2g20300
- FvH4_1g20410
- FvH4_5g15270
- FvH4_5g00550
- FvH4_6g49450
- FvH4_2g03830
- FvH4_4g21360
- FvH4_6g21010
- FvH4_6g19120
- FvH4_6g48960
- FvH4_6g37260
- FvH4_6g16150
- FvH4_3g18590
- FvH4_1g04210
- FvH4_3g29760
- FvH4_4g21370
- FvH4_3g29782
- FvH4_5g15280
- FvH4_6g18150
- FvH4_4g21380
- FvH4_6g19080
- FvH4_4g10780
- FvH4_7g30860
- FvH4_7g30870
- FvH4_6g16450
- FvH4_6g30730
- FvH4_6g00650
- FvH4_2g38200
- FvH4_4g24630
- FvH4_7g33380
- FvH4_1g20390
- FvH4_6g49750
- FvH4_3g41120
- FvH4_2g25570
- FvH4_6g28590
- FvH4_6g32310
- FvH4_2g29820
- FvH4_4g21622
- FvH4_6g35260
- FvH4_2g29822
- FvH4_3g06540
- FvH4_7g20800
- FvH4_7g28920
- FvH4_3g28460
- FvH4_3g29700
- FvH4_4g21600
- FvH4_1g20400
- FvH4_4g32200
- FvH4_4g21621
- FvH4_3g33610
- FvH4_2g14981
- FvH4_4g21610
- FvH4_2g29824
- FvH4_2g14330
- FvH4_2g37300
- FvH4_5g03781
- FvH4_6g33070
- FvH4_6g39250
- FvH4_7g18960
- FvH4_1g24520
- FvH4_2g29840
- FvH4_5g17020
- FvH4_6g49760
- FvH4_7g21390
- FvH4_1g24480
- FvH4_6g27140
- FvH4_6g14770
- FvH4_3g29710
- FvH4_5g03784
- FvH4_5g15261
- FvH4_1g26280
- FvH4_4g25540
- FvH4_3g29740
- FvH4_2g20350
- FvH4_5g29200
- FvH4_5g03782
- FvH4_3g13561
- FvH4_6g24260
- FvH4_3g44230
- FvH4_3g42410
- FvH4_3g20680
- FvH4_6g08380
- FvH4_5g17010
- FvH4_3g21880
- FvH4_3g44221
- FvH4_3g09710
- FvH4_4g28360
- FvH4_6g24100
- FvH4_6g49431
- FvH4_4g21620
- FvH4_3g31510
- FvH4_6g06950
- FvH4_7g10050
- FvH4_3g38510
- FvH4_3g29781
- FvH4_4g21390
- FvH4_4g21381
- FvH4_1g25840
- FvH4_3g25430
- FvH4_7g08440
- FvH4_6g00610
- FvH4_3g09720
- FvH4_5g03800
- FvH4_1g06060
- FvH4_5g22520
- FvH4_3g28480

Solute transport > primary active transport > VHP PPase family (4):
FvH4_1g02190, FvH4_6g07370, FvH4_6g29320, FvH4_6g36660
